A KEGG organism pathway
Organism: Bradyrhizobium arachidis (Prokaryotes > Bacteria > Alphaproteobacteria > Bradyrhizobium)
The steps and any description are KEGG's general ones. This genome's genes are matched to them by orthology.

Reaction sequence 1
(1) beta-D-Glucose 6-phosphate => D-Glucono-1,5-lactone 6-phosphate. beta-D-Glucose 6-phosphate + NADP+ <=> D-Glucono-1,5-lactone 6-phosphate + NADPH + H+ (R02736, EC 1.1.1.363, 1.1.1.49). Catalysed by glucose-6-phosphate 1-dehydrogenase: zwf (WN72_35620), WN72_38680. Alternatively: beta-D-Glucose 6-phosphate + NAD+ <=> D-Glucono-1,5-lactone 6-phosphate + NADH + H+ (R10907, EC 1.1.1.363). Catalysed by glucose-6-phosphate 1-dehydrogenase: zwf, WN72_38680.
(2) D-Glucono-1,5-lactone 6-phosphate => 6-Phospho-D-gluconate. D-Glucono-1,5-lactone 6-phosphate + H2O <=> 6-Phospho-D-gluconate (R02035, EC 3.1.1.31). Catalysed by 6-phosphogluconolactonase: pgl (WN72_38685); 6-phosphogluconolactonase: WN72_02490.
(3) 6-Phospho-D-gluconate => D-Ribulose 5-phosphate. 6-Phospho-D-gluconate + NADP+ <=> D-Ribulose 5-phosphate + CO2 + NADPH + H+ (R01528, EC 1.1.1.44). Catalysed by 6-phosphogluconate dehydrogenase: gnd (WN72_35615), gnd (WN72_38675). Alternatively: 6-Phospho-D-gluconate + NAD+ <=> D-Ribulose 5-phosphate + CO2 + NADH + H+ (R10221, EC 1.1.1.343). Catalysed by 6-phosphogluconate dehydrogenase: gnd.
(4) D-Ribulose 5-phosphate <=> D-Xylulose 5-phosphate (R01529, EC 5.1.3.1). Catalysed by ribulose-phosphate 3-epimerase: WN72_13405, WN72_31705.
(5) From the product of step 3: D-Ribulose 5-phosphate <=> D-Ribose 5-phosphate. D-Ribose 5-phosphate <=> D-Ribulose 5-phosphate (R01056, EC 5.3.1.6). Catalysed by ribose 5-phosphate isomerase A: WN72_20145; ribose 5-phosphate isomerase B: rpiB (WN72_21920).
(6) D-Ribose 5-phosphate + D-Xylulose 5-phosphate <=> Sedoheptulose 7-phosphate + D-Glyceraldehyde 3-phosphate. Sedoheptulose 7-phosphate + D-Glyceraldehyde 3-phosphate <=> D-Ribose 5-phosphate + D-Xylulose 5-phosphate (R01641, EC 2.2.1.1). Catalysed by transketolase: tkt (WN72_06750), tkt (WN72_13380), tkt (WN72_35625), WN72_40210, WN72_40215.
(7) Sedoheptulose 7-phosphate + D-Glyceraldehyde 3-phosphate <=> D-Erythrose 4-phosphate + D-Fructose 6-phosphate (R08575, EC 2.2.1.2). Catalysed by transaldolase: tal (WN72_35600); transaldolase / glucose-6-phosphate isomerase: WN72_38670.
(8) D-Erythrose 4-phosphate + D-Xylulose 5-phosphate <=> D-Fructose 6-phosphate + D-Glyceraldehyde 3-phosphate. D-Fructose 6-phosphate + D-Glyceraldehyde 3-phosphate <=> D-Erythrose 4-phosphate + D-Xylulose 5-phosphate (R01067, EC 2.2.1.1). Catalysed by transketolase: tkt, WN72_40210, WN72_40215.
(9) D-Fructose 6-phosphate <=> alpha-D-Glucose 6-phosphate. alpha-D-Glucose 6-phosphate <=> D-Fructose 6-phosphate (R13199, EC 5.3.1.9). Catalysed by glucose-6-phosphate isomerase: WN72_35610; transaldolase / glucose-6-phosphate isomerase: WN72_38670.
(10) alpha-D-Glucose 6-phosphate <=> beta-D-Glucose 6-phosphate (R02739, EC 5.3.1.9). Catalysed by glucose-6-phosphate isomerase: WN72_35610; transaldolase / glucose-6-phosphate isomerase: WN72_38670.

Reaction sequence 2 (genes listed for only part of it)
(1) D-Ribulose 5-phosphate + Formaldehyde <=> D-arabino-Hex-3-ulose 6-phosphate. Reaction R05338. No gene is listed for this step.
(2) D-arabino-Hex-3-ulose 6-phosphate <=> D-Fructose 6-phosphate. Reaction R05339. No gene is listed for this step.
(3) D-Fructose 6-phosphate => D-Fructose 1,6-bisphosphate. ATP + D-Fructose 6-phosphate <=> ADP + D-Fructose 1,6-bisphosphate (R00756, EC 2.7.1.11). Catalysed by ATP-dependent phosphofructokinase / diphosphate-dependent phosphofructokinase: WN72_15660.
(4) D-Fructose 1,6-bisphosphate <=> D-Glyceraldehyde 3-phosphate. D-Fructose 1,6-bisphosphate <=> Glycerone phosphate + D-Glyceraldehyde 3-phosphate (R01068, EC 4.1.2.13). Catalysed by fructose 1,6-bisphosphate aldolase/phosphatase: WN72_15665; fructose-bisphosphate aldolase, class I: WN72_06730; fructose-bisphosphate aldolase, class II: WN72_06735, WN72_13385.

Further reactions
2-Dehydro-3-deoxy-6-phospho-D-gluconate <=> D-Glyceraldehyde 3-phosphate + Pyruvate (R05605, EC 4.1.2.14). Catalysed by 2-dehydro-3-deoxyphosphogluconate aldolase / (4S)-4-hydroxy-2-oxoglutarate aldolase: WN72_21105.
D-Ribose 5-phosphate <=> 5-Phospho-alpha-D-ribose 1-diphosphate. ATP + D-Ribose 5-phosphate <=> AMP + 5-Phospho-alpha-D-ribose 1-diphosphate (R01049, EC 2.7.6.1). Catalysed by ribose-phosphate pyrophosphokinase: WN72_42365.
2-Dehydro-3-deoxy-D-gluconate => 2-Dehydro-3-deoxy-6-phospho-D-gluconate. ATP + 2-Dehydro-3-deoxy-D-gluconate <=> ADP + 2-Dehydro-3-deoxy-6-phospho-D-gluconate (R01541, EC 2.7.1.45). Catalysed by 2-dehydro-3-deoxygluconokinase: WN72_21100.
D-Xylulose 5-phosphate => D-Glyceraldehyde 3-phosphate. D-Xylulose 5-phosphate + Orthophosphate <=> Acetyl phosphate + D-Glyceraldehyde 3-phosphate + H2O (R01621, EC 4.1.2.9). Catalysed by xylulose-5-phosphate/fructose-6-phosphate phosphoketolase: WN72_12810.
D-Fructose 6-phosphate <=> D-Fructose 1,6-bisphosphate. Diphosphate + D-Fructose 6-phosphate <=> Orthophosphate + D-Fructose 1,6-bisphosphate (R00764, EC 2.7.1.90). Catalysed by ATP-dependent phosphofructokinase / diphosphate-dependent phosphofructokinase: WN72_15660.
D-Fructose 1,6-bisphosphate => D-Fructose 6-phosphate. D-Fructose 1,6-bisphosphate + H2O <=> D-Fructose 6-phosphate + Orthophosphate (R00762, EC 3.1.3.11). Catalysed by fructose 1,6-bisphosphate aldolase/phosphatase: WN72_15665; fructose-1,6-bisphosphatase I: WN72_13370; fructose-1,6-bisphosphatase II / sedoheptulose-1,7-bisphosphatase: glpX (WN72_23975).
alpha-D-Glucose 6-phosphate <=> beta-D-Fructose 6-phosphate (R02740, EC 5.3.1.9). Catalysed by glucose-6-phosphate isomerase: WN72_35610; transaldolase / glucose-6-phosphate isomerase: WN72_38670.
D-Gluconic acid => 6-Phospho-D-gluconate. ATP + D-Gluconic acid <=> ADP + 6-Phospho-D-gluconate (R01737, EC 2.7.1.12). Catalysed by gluconokinase: WN72_38690.
D-Glycerate => 2-Phospho-D-glycerate. D-Glycerate + ATP <=> 2-Phospho-D-glycerate + ADP (R08572, EC 2.7.1.165). Catalysed by glycerate 2-kinase: WN72_06040.
D-Glucono-1,5-lactone => D-Gluconic acid. D-Glucono-1,5-lactone + H2O <=> D-Gluconic acid (R01519, EC 3.1.1.17). Catalysed by gluconolactonase: WN72_02445, WN72_15445, WN72_15490, WN72_16185, WN72_19110, WN72_30505, WN72_36835, WN72_38340, WN72_39985.
D-Ribose <=> D-Ribose 5-phosphate. ATP + D-Ribose <=> ADP + D-Ribose 5-phosphate (R01051, EC 2.7.1.15). Catalysed by ribokinase: WN72_09110, rbsK (WN72_15580), WN72_21915.
alpha-D-Ribose 1-phosphate <=> D-Ribose 5-phosphate (R01057, EC 5.4.2.2). Catalysed by phosphoglucomutase: WN72_12035; phosphomannomutase / phosphoglucomutase: WN72_03720.
beta-D-Glucose <=> D-Glucono-1,5-lactone. beta-D-Glucose + NAD+ <=> D-Glucono-1,5-lactone + NADH + H+ (R01520, EC 1.1.1.47). Catalysed by glucose 1-dehydrogenase: WN72_06920, WN72_39055.
beta-D-Glucose <=> D-Glucono-1,5-lactone. beta-D-Glucose + NADP+ <=> D-Glucono-1,5-lactone + NADPH + H+ (R01521, EC 1.1.1.47). Catalysed by glucose 1-dehydrogenase: WN72_06920, WN72_39055.
Deoxyribose <=> 2-Deoxy-D-ribose 5-phosphate. 2-Deoxy-D-ribose 5-phosphate + ADP <=> Deoxyribose + ATP (R02750, EC 2.7.1.15). Catalysed by ribokinase: WN72_09110, rbsK, WN72_21915.
D-Glucose => D-Glucono-1,5-lactone. D-Glucose + Ubiquinone <=> D-Glucono-1,5-lactone + Ubiquinol (R06620, EC 1.1.5.2). Catalysed by quinoprotein glucose dehydrogenase: WN72_32120.
D-Ribose 1,5-bisphosphate => 5-Phospho-alpha-D-ribose 1-diphosphate. D-Ribose 1,5-bisphosphate + ATP <=> 5-Phospho-alpha-D-ribose 1-diphosphate + ADP (R06836, EC 2.7.4.23). Catalysed by ribose 1,5-bisphosphokinase: phnN (WN72_04240).

This pathway is Pentose phosphate pathway - Bradyrhizobium arachidis.
KEGG pathway barh00030
Class: Metabolism > Carbohydrate metabolism

Modules complete in this genome
Pentose phosphate pathway (Pentose phosphate cycle) (M00004)
PRPP biosynthesis, ribose-5P => PRPP (M00005)
Pentose phosphate pathway, oxidative phase, glucose-6P => ribulose-5P (M00006)
Pentose phosphate pathway, non-oxidative phase, fructose-6P => ribose-5P (M00007)
